Regulon: Migut.H02160 targets
Species: Mimulus guttatus
Database: PlantRegMap
Method: promoter motif matches that lie in conserved elements or pass the FunTFBS conservation filter

Targets with a functional binding site (FunTFBS) (34):
Migut.A00300, Migut.A00546, Migut.A00938, Migut.B00315, Migut.B00453, Migut.B00901, Migut.C00303, Migut.C00353, Migut.C00490, Migut.D00424, Migut.D01450, Migut.D01889, Migut.D02029, Migut.D02478, Migut.E01007, Migut.E01744, Migut.F00706, Migut.G00019, Migut.G00123, Migut.H01601, Migut.I00872, Migut.I01100, Migut.I01132, Migut.J00701, Migut.J01051,
Migut.J01096, Migut.K00053, Migut.K00258, Migut.K00662, Migut.L00485, Migut.L01942, Migut.M00511, Migut.M01097, Migut.N00941

Targets with a motif in a conserved element (432):
Migut.A00095 Migut.A00214 Migut.A00330 Migut.A00429 Migut.A00693 Migut.A00712 Migut.A00716 Migut.A00756 Migut.A00881 Migut.A00936 Migut.A00962 Migut.A00968 Migut.A01220 Migut.A01241 Migut.B00148 Migut.B00245 Migut.B00312 Migut.B00372 Migut.B00389 Migut.B00493 Migut.B00615 Migut.B00651 Migut.B00709 Migut.B00810 Migut.B00977
Migut.B01318 Migut.B01368 Migut.B01376 Migut.B01402 Migut.B01471 Migut.B01482 Migut.B01514 Migut.B01515 Migut.B01642 Migut.B01703 Migut.B01722 Migut.B01781 Migut.B01782 Migut.B01783 Migut.B01870 Migut.C00013 Migut.C00155 Migut.C00195 Migut.C00354 Migut.C00384 Migut.C00544 Migut.C00633 Migut.C00662 Migut.C00778 Migut.C00791
Migut.C00937 Migut.C01031 Migut.C01061 Migut.C01102 Migut.C01167 Migut.C01320 Migut.D00030 Migut.D00136 Migut.D00192 Migut.D00229 Migut.D00287 Migut.D00352 Migut.D00379 Migut.D00381 Migut.D00405 Migut.D00418 Migut.D00442 Migut.D00460 Migut.D00511 Migut.D00542 Migut.D00573 Migut.D00605 Migut.D00634 Migut.D00724 Migut.D00745
Migut.D00767 Migut.D00831 Migut.D00835 Migut.D01086 Migut.D01132 Migut.D01157 Migut.D01269 Migut.D01352 Migut.D01367 Migut.D01396 Migut.D01397 Migut.D01433 Migut.D01529 Migut.D01575 Migut.D01601 Migut.D01791 Migut.D01886 Migut.D01895 Migut.D01908 Migut.D01942 Migut.D01943 Migut.D02064 Migut.D02090 Migut.D02118 Migut.D02125
Migut.D02175 Migut.D02178 Migut.D02292 Migut.D02389 Migut.D02396 Migut.D02459 Migut.D02521 Migut.D02537 Migut.D02545 Migut.E00073 Migut.E00114 Migut.E00203 Migut.E00306 Migut.E00367 Migut.E00376 Migut.E00441 Migut.E00482 Migut.E00501 Migut.E00525 Migut.E00630 Migut.E00686 Migut.E00706 Migut.E00851 Migut.E00867 Migut.E00932
Migut.E00980 Migut.E01022 Migut.E01063 Migut.E01271 Migut.E01273 Migut.E01381 Migut.E01475 Migut.E01529 Migut.E01684 Migut.E01715 Migut.E01716 Migut.F00093 Migut.F00097 Migut.F00160 Migut.F00254 Migut.F00295 Migut.F00381 Migut.F00478 Migut.F00599 Migut.F00765 Migut.F00792 Migut.F00969 Migut.F00995 Migut.F01000 Migut.F01006
Migut.F01026 Migut.F01070 Migut.F01087 Migut.F01140 Migut.F01686 Migut.F01702 Migut.F01759 Migut.F01772 Migut.F01783 Migut.F01800 Migut.F01857 Migut.F01858 Migut.F01961 Migut.F02054 Migut.F02097 Migut.G00027 Migut.G00109 Migut.G00201 Migut.G00230 Migut.G00249 Migut.G00387 Migut.G00389 Migut.G00394 Migut.G00453 Migut.G00546
Migut.G00584 Migut.G00612 Migut.G00629 Migut.G00630 Migut.G00909 Migut.G00911 Migut.G00913 Migut.G00914 Migut.G01029 Migut.G01248 Migut.G01305 Migut.G01307 Migut.G01331 Migut.H00042 Migut.H00322 Migut.H00343 Migut.H00350 Migut.H00432 Migut.H00446 Migut.H00483 Migut.H00484 Migut.H00491 Migut.H00551 Migut.H00564 Migut.H00594
Migut.H00631 Migut.H00653 Migut.H00715 Migut.H00785 Migut.H00807 Migut.H00848 Migut.H00863 Migut.H00990 Migut.H01016 Migut.H01094 Migut.H01205 Migut.H01210 Migut.H01327 Migut.H01387 Migut.H01426 Migut.H01440 Migut.H01517 Migut.H01527 Migut.H01528 Migut.H01614 Migut.H01652 Migut.H01947 Migut.H02151 Migut.H02265 Migut.H02320
Migut.H02327 Migut.H02388 Migut.H02395 Migut.H02486 Migut.I00217 Migut.I00233 Migut.I00241 Migut.I00243 Migut.I00263 Migut.I00279 Migut.I00456 Migut.I00533 Migut.I00747 Migut.I00749 Migut.I00883 Migut.I00897 Migut.I01037 Migut.I01197 Migut.J00057 Migut.J00160 Migut.J00258 Migut.J00272 Migut.J00387 Migut.J00409 Migut.J00430
Migut.J00431 Migut.J00591 Migut.J00719 Migut.J00724 Migut.J00842 Migut.J00849 Migut.J00866 Migut.J00910 Migut.J00978 Migut.J01077 Migut.J01099 Migut.J01116 Migut.J01477 Migut.J01532 Migut.J01580 Migut.J01684 Migut.J01687 Migut.J01758 Migut.J01777 Migut.J01885 Migut.K00015 Migut.K00074 Migut.K00075 Migut.K00129 Migut.K00335
Migut.K00376 Migut.K00389 Migut.K00391 Migut.K00528 Migut.K00552 Migut.K00578 Migut.K00591 Migut.K00627 Migut.K00687 Migut.K00734 Migut.K00755 Migut.K00772 Migut.K00793 Migut.K00863 Migut.K01041 Migut.K01054 Migut.K01137 Migut.K01228 Migut.K01280 Migut.K01281 Migut.K01421 Migut.K01427 Migut.K01440 Migut.L00004 Migut.L00049
Migut.L00127 Migut.L00130 Migut.L00358 Migut.L00443 Migut.L00450 Migut.L00496 Migut.L00497 Migut.L00498 Migut.L00502 Migut.L00509 Migut.L00543 Migut.L00561 Migut.L00639 Migut.L00782 Migut.L00947 Migut.L01040 Migut.L01045 Migut.L01079 Migut.L01352 Migut.L01357 Migut.L01378 Migut.L01488 Migut.L01511 Migut.L01534 Migut.L01548
Migut.L01575 Migut.L01683 Migut.L01753 Migut.L01758 Migut.L01815 Migut.L01816 Migut.L01834 Migut.L01836 Migut.L01837 Migut.L01933 Migut.M00062 Migut.M00082 Migut.M00122 Migut.M00142 Migut.M00296 Migut.M00391 Migut.M00598 Migut.M00607 Migut.M00643 Migut.M00785 Migut.M00836 Migut.M00887 Migut.M01116 Migut.M01121 Migut.M01282
Migut.M01309 Migut.M01342 Migut.M01546 Migut.M01565 Migut.M01626 Migut.M01650 Migut.M01659 Migut.M01708 Migut.M01709 Migut.M01711 Migut.M01848 Migut.M01925 Migut.N00063 Migut.N00081 Migut.N00171 Migut.N00192 Migut.N00296 Migut.N00313 Migut.N00453 Migut.N00455 Migut.N00484 Migut.N00495 Migut.N00519 Migut.N00521 Migut.N00525
Migut.N00530 Migut.N00636 Migut.N00644 Migut.N00711 Migut.N00749 Migut.N00762 Migut.N00811 Migut.N00850 Migut.N00862 Migut.N00944 Migut.N01024 Migut.N01152 Migut.N01209 Migut.N01241 Migut.N01279 Migut.N01294 Migut.N01428 Migut.N01468 Migut.N01535 Migut.N01628 Migut.N01717 Migut.N01771 Migut.N01822 Migut.N01859 Migut.N01942
Migut.N01943 Migut.N02187 Migut.N02243 Migut.N02321 Migut.N02380 Migut.N02475 Migut.N02533 Migut.N02547 Migut.N02686 Migut.N02710 Migut.N02721 Migut.N02754 Migut.N02828 Migut.N02837 Migut.N02990 Migut.N03104 Migut.N03258 Migut.N03302 Migut.N03303 Migut.O00244 Migut.O00263 Migut.O00304 Migut.O00325 Migut.O00523 Migut.O00564
Migut.O00568 Migut.O00582 Migut.O00597 Migut.O00600 Migut.O00603 Migut.O00609 Migut.O00610
